L-tryptophan biosynthesis in Confluentibacter flavum

Class: Amino-acid biosynthesis. Proteins placed by automatic annotation (unreviewed entries).

Sub-pathway: L-tryptophan from chorismate
Step 2 of 5: anthranilate phosphoribosyltransferase (EC 2.4.2.18). Genes: trpD (CSW08_16510, A0A2N3HF54)
  N-(5-phospho-beta-D-ribosyl)anthranilate + diphosphate = 5-phospho-alpha-D-ribose 1-diphosphate + anthranilate [RHEA:11768]
Step 3 of 5: phosphoribosylanthranilate isomerase (EC 5.3.1.24). Genes: trpF (CSW08_16520, A0A2N3HF45)
  N-(5-phospho-beta-D-ribosyl)anthranilate = 1-(2-carboxyphenylamino)-1-deoxy-D-ribulose 5-phosphate [RHEA:21540]
Step 4 of 5: indole-3-glycerol-phosphate synthase (EC 4.1.1.48). Genes: trpC (CSW08_16515, A0A2N3HF49)
  1-(2-carboxyphenylamino)-1-deoxy-D-ribulose 5-phosphate + H(+) = (1S,2R)-1-C-(indol-3-yl)glycerol 3-phosphate + CO2 + H2O [RHEA:23476]
Step 5 of 5: tryptophan synthase (EC 4.2.1.20). Genes: trpB (CSW08_16525, A0A2N3HFD7), trpA (CSW08_16530, A0A2N3HFD8)
  (1S,2R)-1-C-(indol-3-yl)glycerol 3-phosphate + L-serine = D-glyceraldehyde 3-phosphate + L-tryptophan + H2O [RHEA:10532]
